Organism: Dinoponera quadriceps. Proteins placed by automatic annotation (unreviewed entries).

Member: glutamate synthase (NADH) (EC 1.4.1.14). Genes: LOC106749864 (A0A6P3Y2X2)
  2 L-glutamate + NAD(+) = L-glutamine + 2-oxoglutarate + NADH + H(+) [RHEA:13753]

Pathway: nitrogen metabolism (energy metabolism) in Dinoponera quadriceps.
